PTPRD
Organism: Ovis aries

Receptors in cell-cell communication lists:
- IL1RAP: listed by ConnectomeDB2025; inferred from the human pair; PMID 22357843, 25908590
- IL1RAPL1: listed by ConnectomeDB2025; inferred from the human pair; PMID 21926414, 25908590
- LRRC4B: listed by ConnectomeDB2025; inferred from the human pair; PMID 23345436
- NLGN3: listed by ConnectomeDB2025; inferred from the human pair; PMID 33758193
- SLITRK1: listed by ConnectomeDB2025; inferred from the human pair; PMID 23345436
- SLITRK2: listed by ConnectomeDB2025; inferred from the human pair; PMID 23345436, 25989451
- SLITRK3: listed by ConnectomeDB2025; inferred from the human pair; PMID 23345436